scopoletin biosynthesis

Organism: Zostera marina
Source: ZmarinaCyc enzyme list, placed on PMN pathways by enzyme name (computationally predicted pathway/genome database)

Identifier: PWY-6792
Pathway class: Coumarins Biosynthesis
Linked pathways: (E)-caffeoyl-CoA -> phenylpropanoid biosynthesis
Evidence in the reference record: experimental
References: PMID 18547395

Summary (from the reference record of this pathway):
Scopoletin (7-hydroxy-6-methoxy coumarin) is a hydroxycoumarin. It is found in a number of plant species including Arabidopsis, cassava, sweet potato, sunflower, cotton and tobacco [PMID 19004461, 18547395]. Scopoletin is thought to be involved in plant defense responses. In tobacco, accumulation of scopoletin was shown to strongly correlate with tobacco mosaic virus-induced localized acquired resistance [PMID 12060240]. Scopoletin was indicated to have many pharmacological effects as well, such as antidepressant [PMID 20599906], anti-arthritic [PMID 21078410], anti-gastro-esophageal inflammatory [PMID 21163341], potential in ameliorate insulin resistance [PMID 20886413], and potential in treatment of hypertriglyceridemia [PMID 17786283]. In addition, it was also shown to have antitermite activity [PMID 20563628]. The biosynthesis pathway leading to scopoletin in plants is still largely unclear. Genetic and biochemical evidence in Arabidopsis supports that, in this plant, scopoletin is derived from feruloyl-CoA, not ferulate [PMID 18547395] as previously thought. A 2-oxoglutarate-dependent dioxygenase is responsible for the ortho-hydroxylation of feruloyl-CoA, an important branch point from lignin biosynthesis. Ortho-hydroxylation of the feruloyl-CoA aromatic ring is followed by trans-cis isomerization of the side chain, and subsequent lactonization to close the ring and yield scopoletin. The mechanism of the E-Z isomerization step in the biosynthesis of coumarins varies between genera or even species, for being either light-dependent photoisomerization or light-independent enzyme catalyzed isomerization [PMID 19004461]. It is not clear what mechanism is involved in the above depicted scopoletin biosynthesis pathway in Arabidopsis.

Reactions in order:
1. S-adenosyl-L-methionine + (E)-caffeoyl-CoA => H+ + feruloyl-CoA + S-adenosyl-L-homocysteine (EC 2.1.1.104; CAFFEOYL-COA-O-METHYLTRANSFERASE-RXN)
   enzyme: caffeoyl-CoA O-methyltransferase, encoded by Zosma01g32680, Zosma04g24720
2. feruloyl-CoA + 2-oxoglutarate + dioxygen => 6'-hydroxyferuloyl-CoA + succinate + CO2 (EC 1.14.11; RXN-12349)
   enzyme: 4-feruloyl 2-hydroxylase, encoded by Zosma04g20730
3. 6'-hydroxyferuloyl-CoA => scopoletin + coenzyme A (RXN-12350; spontaneous)

Genes (3): Zosma01g32680, Zosma04g24720, Zosma04g20730
